Organism: Homo sapiens
Evidence: text mining, prediction, high-throughput screens or automatic expansion of pathway diagrams; not curated as such by hand

Text-mined or predicted regulation:
MYB (Transcriptional activator Myb) induces transcription of [this gene product] [ExTRI; PMID 19646965]
TP53 (Cellular tumor antigen p53) induces transcription of [this gene product] [ExTRI, RegNetwork, TRED, DoRothEA confidence D; PMID 12702766]
Transcription factors without a cited paper, each regulates transcription of [this gene product]: CEBPA, CTCF, ESR1, ETS1, FOXA1, HNF4A, RUNX1, TFAP2C [PAZAR, DoRothEA confidence D]; CREB3L1, CXXC4, ETV6, FOXJ2, SRF [ReMap, DoRothEA confidence D]; ELF1, MYC, YY1 [ENCODE-proximal]; NCOA1, NCOA2, NCOA3 [ARACNe-GTEx, ReMap, DoRothEA confidence C]

Target: HIPK1
Identifier: Q86Z02
Protein name: Homeodomain-interacting protein kinase 1